Organism: Rathayibacter tanaceti. Proteins placed by automatic annotation (unreviewed entries).

Other members. Genes: pmt (ACH61_02026, A0A166HMC6)

Pathway: protein glycosylation (protein modification) in Rathayibacter tanaceti.
